Carbon fixation in photosynthetic organisms - Sphingomonas aerolata
KEGG pathway saer00710
Organism: Sphingomonas aerolata (Prokaryotes > Bacteria > Alphaproteobacteria > Sphingomonas)
The steps and any description are KEGG's general ones. This genome's genes are matched to them by orthology.
Class: Metabolism > Energy metabolism

## CAM (Crassulacean acid metabolism), dark (module M00168, complete in this genome)
(1) Phosphoenolpyruvate + CO2 => Oxaloacetate. Orthophosphate + Oxaloacetate <=> H2O + Phosphoenolpyruvate + CO2 (R00345, EC 4.1.1.31). Catalysed by phosphoenolpyruvate carboxylase: ppc (NEF64_00125).
(2) Oxaloacetate => (S)-Malate. (S)-Malate + NAD+ <=> Oxaloacetate + NADH + H+ (R00342, EC 1.1.1.37). Catalysed by malate dehydrogenase: mdh (NEF64_15655), NEF64_18420.

## CAM (Crassulacean acid metabolism), light (module M00169, complete in this genome)
(1) (S)-Malate <=> Pyruvate + CO2. (S)-Malate + NADP+ <=> Pyruvate + CO2 + NADPH + H+ (R00216, EC 1.1.1.40). Catalysed by malate dehydrogenase (oxaloacetate-decarboxylating)(NADP+): NEF64_02660.
(2) Pyruvate => Phosphoenolpyruvate. ATP + Pyruvate + Orthophosphate <=> AMP + Phosphoenolpyruvate + Diphosphate (R00206, EC 2.7.9.1). Catalysed by pyruvate, orthophosphate dikinase: ppdK (NEF64_05075).

## Reductive pentose phosphate cycle (Calvin cycle) (module M00165, partly present)
(1) CO2 + D-Ribulose 1,5-bisphosphate => 3-Phospho-D-glycerate. Reaction R00024. No gene is listed for this step.
(2) 3-Phospho-D-glycerate => 3-Phospho-D-glyceroyl phosphate. ATP + 3-Phospho-D-glycerate <=> ADP + 3-Phospho-D-glyceroyl phosphate (R01512, EC 2.7.2.3). Catalysed by phosphoglycerate kinase: NEF64_06250.
(3) 3-Phospho-D-glyceroyl phosphate => D-Glyceraldehyde 3-phosphate. D-Glyceraldehyde 3-phosphate + Orthophosphate + NAD+ <=> 3-Phospho-D-glyceroyl phosphate + NADH + H+ (R01061, EC 1.2.1.12). Catalysed by glyceraldehyde 3-phosphate dehydrogenase (phosphorylating): gap (NEF64_06240).
(4) D-Glyceraldehyde 3-phosphate <=> Glycerone phosphate (R01015, EC 5.3.1.1). Catalysed by triosephosphate isomerase (TIM): tpiA (NEF64_12100).
(5) D-Glyceraldehyde 3-phosphate + Glycerone phosphate => D-Fructose 1,6-bisphosphate. D-Fructose 1,6-bisphosphate <=> Glycerone phosphate + D-Glyceraldehyde 3-phosphate (R01068, EC 4.1.2.13). Catalysed by fructose-bisphosphate aldolase, class I: NEF64_06270.
(6) D-Fructose 1,6-bisphosphate => D-Fructose 6-phosphate. D-Fructose 1,6-bisphosphate + H2O <=> D-Fructose 6-phosphate + Orthophosphate (R00762, EC 3.1.3.11). Catalysed by fructose-1,6-bisphosphatase I: NEF64_16655.
(7) D-Fructose 6-phosphate + D-Glyceraldehyde 3-phosphate <=> D-Erythrose 4-phosphate + D-Xylulose 5-phosphate (R01067, EC 2.2.1.1). Catalysed by transketolase: tkt (NEF64_16035).
(8) D-Erythrose 4-phosphate + Glycerone phosphate => Sedoheptulose 1,7-bisphosphate. Sedoheptulose 1,7-bisphosphate <=> Glycerone phosphate + D-Erythrose 4-phosphate (R01829, EC 4.1.2.13). Catalysed by fructose-bisphosphate aldolase, class I: NEF64_06270.
(9) From the product of step 7: D-Erythrose 4-phosphate + D-Fructose 6-phosphate => Sedoheptulose 7-phosphate + D-Glyceraldehyde 3-phosphate. Sedoheptulose 7-phosphate + D-Glyceraldehyde 3-phosphate <=> D-Erythrose 4-phosphate + D-Fructose 6-phosphate (R08575, EC 2.2.1.2). Catalysed by transaldolase: tal (NEF64_16030).
(10) From the product of step 8: Sedoheptulose 1,7-bisphosphate => Sedoheptulose 7-phosphate. Reaction R01845. No gene is listed for this step.
(11) Sedoheptulose 7-phosphate + D-Glyceraldehyde 3-phosphate <=> D-Ribose 5-phosphate + D-Xylulose 5-phosphate (R01641, EC 2.2.1.1). Catalysed by transketolase: tkt.
(12) D-Ribose 5-phosphate <=> D-Ribulose 5-phosphate (R01056, EC 5.3.1.6). Catalysed by ribose 5-phosphate isomerase A: rpiA (NEF64_16040); ribose 5-phosphate isomerase B: rpiB (NEF64_02410).
(13) From the product of step 11: D-Xylulose 5-phosphate => D-Ribulose 5-phosphate. D-Ribulose 5-phosphate <=> D-Xylulose 5-phosphate (R01529, EC 5.1.3.1). Catalysed by ribulose-phosphate 3-epimerase: rpe (NEF64_01130).
(14) D-Ribulose 5-phosphate => D-Ribulose 1,5-bisphosphate. Reaction R01523. No gene is listed for this step.

## Further reactions
* Oxaloacetate => Phosphoenolpyruvate. ATP + Oxaloacetate <=> ADP + Phosphoenolpyruvate + CO2 (R00341, EC 4.1.1.49). Catalysed by phosphoenolpyruvate carboxykinase (ATP): NEF64_10100.

## Modules complete in this genome
* CAM (Crassulacean acid metabolism), dark (M00168)
* CAM (Crassulacean acid metabolism), light (M00169)
